Tetrahydrofolylpolyglutamate biosynthesis in Aspergillus awamori

Class: Cofactor biosynthesis. Proteins placed by automatic annotation (unreviewed entries).

Member: tetrahydrofolate synthase (EC 6.3.2.17). Genes: AAWM_01629 (A0A401KHA1), AAWM_06252 (A0A401KW51), AAWM_06731 (A0A401KX23)
  (6S)-5,6,7,8-tetrahydrofolyl-(gamma-L-Glu)(n) + L-glutamate + ATP = (6S)-5,6,7,8-tetrahydrofolyl-(gamma-L-Glu)(n+1) + ADP + phosphate + H(+) [RHEA:10580]
Member: dihydrofolate synthase (EC 6.3.2.12). Genes: AAWM_06853 (A0A401KXC2)
  7,8-dihydropteroate + L-glutamate + ATP = 7,8-dihydrofolate + ADP + phosphate + H(+) [RHEA:23584]
